Organism: Candidatus Moranbacteria bacterium, genome GCA_016699385.1 (Other_Bacteria); 5 of 16 orthologous groups of one pathway present.

- RpoA, DNA-directed RNA polymerase, alpha subunit/40 kD subunit (COG0202): IPJ67_02420 (QQR77976.1, 302 aa)
- RpoB, DNA-directed RNA polymerase, beta subunit/140 kD subunit (COG0085): IPJ67_00330 (QQR78017.1, 1103 aa)
- RpoC, DNA-directed RNA polymerase, beta' subunit/160 kD subunit (COG0086): IPJ67_00335 (QQR78018.1, 1207 aa)
- RpoD, DNA-directed RNA polymerase, sigma subunit (sigma70/sigma32) (COG0568): IPJ67_00835 (QQR77682.1, 384 aa), IPJ67_03105 (QQR77121.1, 565 aa), IPJ67_05075 (QQR78045.1, 448 aa)
- RpoE, DNA-directed RNA polymerase specialized sigma subunit, sigma24 family (COG1595): IPJ67_05310 (QQR77512.1, 208 aa)
Not found in this genome: RpoE (COG3343), RpoEps (COG5503), RpoF (COG1460), RpoN (COG1508), RpoZ (COG1758), FliA (COG1191), RPB5 (COG2012), RPB7 (COG1095), RPB9 (COG1594), RPB11 (COG1761), RPC10 (COG1996)

Pathway or system: RNA polymerase.
